Pathway: Acarbose and validamycin biosynthesis - Citrobacter enshiensis
KEGG pathway cens00525
Organism: Citrobacter enshiensis (Prokaryotes > Bacteria > Enterobacteria > Citrobacter)
Genes are placed on KEGG's reference pathway by orthology. The organism may not use every step.
Class: Metabolism > Biosynthesis of other secondary metabolites

[Reactions]
D-Glucose 1-phosphate => dTDP-glucose. dTTP + D-Glucose 1-phosphate <=> Diphosphate + dTDP-glucose (R02328, EC 2.7.7.24). Catalysed by glucose-1-phosphate thymidylyltransferase: rfbA (P2W74_23020).
dTDP-glucose => dTDP-4-oxo-6-deoxy-D-glucose. dTDP-glucose <=> dTDP-4-oxo-6-deoxy-D-glucose + H2O (R06513, EC 4.2.1.46). Catalysed by dTDP-glucose 4,6-dehydratase: rffG (P2W74_23025).

[Compounds on the reference map, across all species]
D-Glucose 1-phosphate; dTDP-glucose; dTDP-4-amino-4,6-dideoxy-D-glucose; Acarbose; dTDP-4-oxo-6-deoxy-D-glucose; Validamycin A; 2-epi-5-epi-Valiolone; 2-epi-5-epi-Valiolone 7-phosphate; 5-epi-Valiolone 7-phosphate; 5-epi-Valiolone; 2-Keto-5-epi-valiolone; Valienone; Valienone 7-phosphate; Salbostatin; Cetoniacytone A; Validoxylamine A; alpha-D-Sedoheptulopyranose 7-phosphate; Acarbose 7IV-phosphate; 5-epi-Valiolol 7-phosphate; 1-epi-Valienol 7-phosphate; 1,7-Diphospho-1-epi-valienol; NDP-1-epi-valienol 7-phosphate; dTDP-acarviose-7-phosphate; 1-epi-Valienol 1-phosphate; NDP-1-epi-valienol; Salbostatin 6'-phosphate; Validamine 7-phosphate; Validone 7-phosphate; Validoxylamine A 7'-phosphate; 2-Amino-5-epi-valiolone; 2-Aminovalienone; Cetoniacytone B; Validamycin B; Valienol 1-phosphate; GDP-valienol; Valienol 7-phosphate

[Related pathways]
Pentose phosphate pathway; Amino sugar and nucleotide sugar metabolism
